Type IV secretion system in Lysobacter enzymogenes M497-1

Genome GCF_002355975.1 (Gammaproteobacteria); 10 of 18 orthologous groups present.

- VirB1, Type IV secretion system lytic transglycosylase VirB1 (COG6031): LEN_RS10960 (WP_096377788.1, 265 aa)
- VirB3, Type IV secretion system core protein VirB3 (COG3702): LEN_RS10970 (WP_096377789.1, 102 aa)
- VirB4, Type IV secretion system ATPase VirB4 (COG3451): LEN_RS10975 (WP_096377790.1, 817 aa)
- VirB6, Type IV secretion/DNA transfer system core protein VirB6, VirB6//TrbL family (COG3704): LEN_RS10990 (WP_096377793.1, 359 aa), LEN_RS14575 (WP_096378901.1, 364 aa), LEN_RS14590 (WP_096378904.1, 365 aa), LEN_RS16880 (WP_096379255.1, 377 aa)
- VirB8, Type IV secretion/DNA transfer system core protein VirB8 (COG3736): LEN_RS10940 (WP_096377784.1, 339 aa)
- VirB9, Type IV secretion/DNA transfer system protein VirB9/TraO/TrbG/CagX (COG3504): LEN_RS10945 (WP_096377785.1, 255 aa)
- VirB10, Type IV secretion/DNA transfer system protein VirB10/TraF (COG2948): LEN_RS10950 (WP_096377786.1, 410 aa)
- VirB11, Type IV secretion system ATPase VirB11/Archaellum biosynthesis ATPase ArlI/FlaI (COG0630): LEN_RS10955 (WP_096377787.1, 346 aa)
- VirD4, Type IV secretion/DNA transfer system ATPase VirD4/TraG/TraD (COG3505): LEN_RS11060 (WP_172437371.1, 553 aa)
- VirJ, Type IV secretion/DNA transfer system protein VirJ (COG3946): LEN_RS20610 (WP_096380571.1, 484 aa)
Not found in this genome: VirB2 (COG3838), VirB5 (COG6032), VirB7 (COG6033), VirD2 (COG3843), TraF (COG4959), TrbD (COG5268), TrbF (COG3701), TrbL (COG3846)
